Organism: Homo sapiens
Evidence: text mining, prediction, high-throughput screens or automatic expansion of pathway diagrams; not curated as such by hand

Text-mined or predicted regulation:
1. CSNK1E (Casein kinase I isoform epsilon) acts on [this gene product] [NetworKIN; PMID 17570479]
2. CSNK2A2 (Casein kinase II subunit alpha') acts on [this gene product] [NetworKIN; PMID 17570479]
3. Transcription factors without a cited paper, each regulates transcription of [this gene product]: BRF2, E2F5, ELK1, ESR2, HMGN3, KLF13, MNT, TEAD2, ZNF197, ZNF644 [ReMap, DoRothEA confidence D]; CEBPA, E2F1, EGR1, ETS1, FOS, HNF4A, STAT1 [PAZAR, DoRothEA confidence D]; REST [ENCODE-proximal, HOCOMOCO, JASPAR, ReMap, DoRothEA confidence C]; TFAP2C [ARACNe-GTEx, PAZAR, DoRothEA confidence D]
4. Phosphorylation at Ser272 by CSNK1E [KEA; PMID 17570479]; CSNK2A2 [KEA; PMID 17570479]

Target: AP3B2
Identifier: Q13367
Protein name: AP-3 complex subunit beta-2